Pathway: Phenylalanine metabolism - Kwoniella shivajii
KEGG pathway ksh00360
Organism: Kwoniella shivajii (Eukaryotes > Fungi > Basidiomycetes > Tremellomycetes)
Genes are placed on KEGG's reference pathway by orthology. The organism may not use every step.
Class: Metabolism > Amino acid metabolism

Reactions
  (3S)-3-Hydroxyadipyl-CoA => 3-Oxoadipyl-CoA. (3S)-3-Hydroxyadipyl-CoA + NAD+ <=> 3-Oxoadipyl-CoA + NADH + H+ (R06941, EC 1.1.1.157). Catalysed by 3-hydroxybutyryl-CoA dehydrogenase: IL334_007001 (87959131).
  Phenylpyruvate <=> L-Phenylalanine. L-Phenylalanine + 2-Oxoglutarate <=> Phenylpyruvate + L-Glutamate (R00694, EC 2.6.1.1, 2.6.1.5, 2.6.1.57, 2.6.1.9). Catalysed by tyrosine aminotransferase: IL334_005888 (87958018); histidinol-phosphate aminotransferase: IL334_004121 (87956252); aromatic amino acid aminotransferase I / 2-aminoadipate transaminase: IL334_004133 (87956264), IL334_006920 (87959050), IL334_007457 (87959587); aspartate aminotransferase, cytoplasmic: IL334_000032 (87952163), IL334_005142 (87957273); aspartate aminotransferase, mitochondrial: IL334_007885 (87960015), IL334_007899 (87960029).
  2-Phenylacetamide => Phenylacetic acid. 2-Phenylacetamide + H2O <=> Phenylacetic acid + Ammonia (R02540, EC 3.5.1.4). Catalysed by amidase: IL334_000309 (87952440), IL334_001026 (87953157), IL334_001399 (87953530), IL334_006051 (87958181), IL334_006525 (87958655).
  L-Phenylalanine => Phenethylamine. L-Phenylalanine <=> Phenethylamine + CO2 (R00699, EC 4.1.1.28). Catalysed by aromatic-L-amino-acid/L-tryptophan decarboxylase: IL334_001866 (87953997).
  Phenethylamine <=> Phenylacetaldehyde. Phenethylamine + Oxygen + H2O <=> Phenylacetaldehyde + Ammonia + Hydrogen peroxide (R02613, EC 1.4.3.21). Catalysed by primary-amine oxidase: IL334_001842 (87953973), IL334_004499 (87956630), IL334_005600 (87957731), IL334_005785 (87957915).
